Organism: Lachancea nothofagi CBS 11611. Proteins placed by automatic annotation (unreviewed entries).

Member: gluconokinase (EC 2.7.1.12). Genes: LANO_0E10308G (A0A1G4JWN3)
  D-gluconate + ATP = 6-phospho-D-gluconate + ADP + H(+) [RHEA:19433]

Pathway: D-gluconate degradation (carbohydrate acid metabolism) in Lachancea nothofagi CBS 11611.
